MapMan bin: Cellular respiration > oxidative phosphorylation > NADH dehydrogenase complex > non-core modules > beta subcomplex > component NDUFB8
Species: Anthoceros agrestis
Database: MapMan bin assignment (PLAZA 5.0)
Identifier: 2.4.1.4.2.6
Parent bin: Cellular respiration > oxidative phosphorylation > NADH dehydrogenase complex > non-core modules > beta subcomplex

Genes assigned to this bin (1):
- AagrBONN_evm.TU.Sc2ySwM_117.677
